Cellular respiration > oxidative phosphorylation > cytochrome c oxidase complex > core components > component COX6b
Physcomitrium patens, MapMan bin assignment (MapMan store resource 542)

Identifier: 2.4.5.1.7
Parent bin: Cellular respiration > oxidative phosphorylation > cytochrome c oxidase complex > core components

Genes assigned to this bin (2):
- pp3c24_6190v3.1
- pp3c4_25580v3.1
